Pathway: Aminoacyl-tRNA biosynthesis - Mirounga leonina (Southern elephant seal)
KEGG pathway mlx00970
Organism: Mirounga leonina (Southern elephant seal) (Eukaryotes > Animals > Mammals > Carnivora)
Genes are placed on KEGG's reference pathway by orthology. The organism may not use every step.
Class: Genetic Information Processing > Translation

Reactions
  L-Tyrosine => L-Tyrosyl-tRNA(Tyr). ATP + L-Tyrosine + tRNA(Tyr) <=> AMP + Diphosphate + L-Tyrosyl-tRNA(Tyr) (R02918, EC 6.1.1.1). Catalysed by tyrosyl-tRNA synthetase: YARS1 (118019734), YARS2 (118025518).
  L-Alanine => L-Alanyl-tRNA. ATP + L-Alanine + tRNA(Ala) <=> AMP + Diphosphate + L-Alanyl-tRNA (R03038, EC 6.1.1.7). Catalysed by alanyl-tRNA synthetase: AARS2 (118001472), AARS1 (118023581).
  L-Arginine => L-Arginyl-tRNA(Arg). ATP + L-Arginine + tRNA(Arg) <=> AMP + Diphosphate + L-Arginyl-tRNA(Arg) (R03646, EC 6.1.1.19). Catalysed by arginyl-tRNA synthetase: RARS2 (118001277), RARS1 (118016514).
  L-Asparagine => L-Asparaginyl-tRNA(Asn). ATP + L-Asparagine + tRNA(Asn) <=> AMP + Diphosphate + L-Asparaginyl-tRNA(Asn) (R03648, EC 6.1.1.22). Catalysed by asparaginyl-tRNA synthetase: NARS2 (118004274), NARS1 (118004432).
  L-Asparaginyl-tRNA(Asn) => L-Aspartyl-tRNA(Asn). L-Asparaginyl-tRNA(Asn) + L-Glutamate + Orthophosphate + ADP <=> L-Aspartyl-tRNA(Asn) + L-Glutamine + ATP + H2O (R04212, EC 6.3.5.6). Catalysed by aspartyl-tRNA(Asn)/glutamyl-tRNA(Gln) amidotransferase subunit A: QRSL1 (118001555); aspartyl-tRNA(Asn)/glutamyl-tRNA(Gln) amidotransferase subunit B: GATB (118022244); aspartyl-tRNA(Asn)/glutamyl-tRNA(Gln) amidotransferase subunit C: GATC (118018544).
  L-Cysteine => L-Cysteinyl-tRNA(Cys). ATP + L-Cysteine + tRNA(Cys) <=> AMP + Diphosphate + L-Cysteinyl-tRNA(Cys) (R03650, EC 6.1.1.16). Catalysed by cysteinyl-tRNA synthetase: CARS2 (118009232), CARS1 (118016177).
  L-Glutamine => Glutaminyl-tRNA. ATP + L-Glutamine + tRNA(Gln) <=> AMP + Diphosphate + Glutaminyl-tRNA (R03652, EC 6.1.1.18). Catalysed by glutaminyl-tRNA synthetase: QARS1 (118005726).
  Glutaminyl-tRNA => L-Glutamyl-tRNA(Gln). Glutaminyl-tRNA + L-Glutamate + Orthophosphate + ADP <=> L-Glutamyl-tRNA(Gln) + L-Glutamine + ATP + H2O (R03905, EC 6.3.5.7). Catalysed by aspartyl-tRNA(Asn)/glutamyl-tRNA(Gln) amidotransferase subunit A: QRSL1; aspartyl-tRNA(Asn)/glutamyl-tRNA(Gln) amidotransferase subunit B: GATB; aspartyl-tRNA(Asn)/glutamyl-tRNA(Gln) amidotransferase subunit C: GATC.
  Glycine => Glycyl-tRNA(Gly). ATP + Glycine + tRNA(Gly) <=> AMP + Diphosphate + Glycyl-tRNA(Gly) (R03654, EC 6.1.1.14). Catalysed by glycyl-tRNA synthetase: GARS1 (118020930).
  L-Histidine => L-Histidyl-tRNA(His). ATP + L-Histidine + tRNA(His) <=> AMP + Diphosphate + L-Histidyl-tRNA(His) (R03655, EC 6.1.1.21). Catalysed by histidyl-tRNA synthetase: HARS1 (118016728), 118016729.
  L-Isoleucine => L-Isoleucyl-tRNA(Ile). ATP + L-Isoleucine + tRNA(Ile) <=> AMP + Diphosphate + L-Isoleucyl-tRNA(Ile) (R03656, EC 6.1.1.5). Catalysed by isoleucyl-tRNA synthetase: IARS2 (118014078), IARS1 (118026402).
  L-Leucine => L-Leucyl-tRNA. ATP + L-Leucine + tRNA(Leu) <=> AMP + Diphosphate + L-Leucyl-tRNA (R03657, EC 6.1.1.4). Catalysed by leucyl-tRNA synthetase: LARS2 (118005839), LARS1 (118016776).
  L-Lysine => L-Lysyl-tRNA. ATP + L-Lysine + tRNA(Lys) <=> AMP + Diphosphate + L-Lysyl-tRNA (R03658, EC 6.1.1.6). Catalysed by lysyl-tRNA synthetase, class II: KARS1 (118023552).
  L-Methionine => L-Methionyl-tRNA. ATP + L-Methionine + tRNA(Met) <=> AMP + Diphosphate + L-Methionyl-tRNA (R03659, EC 6.1.1.10). Catalysed by methionyl-tRNA synthetase: MARS1 (118008670), MARS2 (118012177).
  L-Methionyl-tRNA + 10-Formyltetrahydrofolate <=> Tetrahydrofolate + N-Formylmethionyl-tRNA (R03940, EC 2.1.2.9). Catalysed by methionyl-tRNA formyltransferase: MTFMT (118003632).
  L-Phenylalanine => L-Phenylalanyl-tRNA(Phe). ATP + L-Phenylalanine + tRNA(Phe) <=> AMP + Diphosphate + L-Phenylalanyl-tRNA(Phe) (R03660, EC 6.1.1.20). Catalysed by phenylalanyl-tRNA synthetase alpha chain: FARSA (118005191), FARS2 (118027416); phenylalanyl-tRNA synthetase beta chain: FARSB (118012004).
  L-Proline => L-Prolyl-tRNA(Pro). ATP + L-Proline + tRNA(Pro) <=> AMP + Diphosphate + L-Prolyl-tRNA(Pro) (R03661, EC 6.1.1.15). Catalysed by prolyl-tRNA synthetase: PARS2 (118019373); bifunctional glutamyl/prolyl-tRNA synthetase: EPRS1 (118014081).
  L-Serine => L-Seryl-tRNA(Ser). ATP + L-Serine + tRNA(Ser) <=> AMP + Diphosphate + L-Seryl-tRNA(Ser) (R03662, EC 6.1.1.11). Catalysed by seryl-tRNA synthetase: SARS1 (118019043), SARS2 (118022682).
  L-Threonine => L-Threonyl-tRNA(Thr). ATP + L-Threonine + tRNA(Thr) <=> AMP + Diphosphate + L-Threonyl-tRNA(Thr) (R03663, EC 6.1.1.3). Catalysed by threonyl-tRNA synthetase: TARS2 (118000303), TARS1 (118006171), TARS3 (118023155).
  L-Tryptophan => L-Tryptophanyl-tRNA(Trp). ATP + L-Tryptophan + tRNA(Trp) <=> AMP + Diphosphate + L-Tryptophanyl-tRNA(Trp) (R03664, EC 6.1.1.2). Catalysed by tryptophanyl-tRNA synthetase: WARS2 (118000460), WARS1 (118002198).
  L-Valine => L-Valyl-tRNA(Val). ATP + L-Valine + tRNA(Val) <=> AMP + Diphosphate + L-Valyl-tRNA(Val) (R03665, EC 6.1.1.9). Catalysed by valyl-tRNA synthetase: VARS1 (118027325), VARS2 (118027354).
  L-Aspartate => L-Aspartyl-tRNA(Asp). tRNA(Asp) + L-Aspartate + ATP <=> L-Aspartyl-tRNA(Asp) + Diphosphate + AMP (R05577, EC 6.1.1.12). Catalysed by aspartyl-tRNA synthetase: DARS2 (118014458); aspartyl-tRNA synthetase: DARS1 (118012496).
  L-Glutamate => L-Glutamyl-tRNA(Glu). tRNA(Glu) + L-Glutamate + ATP <=> L-Glutamyl-tRNA(Glu) + Diphosphate + AMP (R05578, EC 6.1.1.17). Catalysed by glutamyl-tRNA synthetase: EARS2 (117999130); bifunctional glutamyl/prolyl-tRNA synthetase: EPRS1.
  L-Serine => L-Seryl-tRNA(Sec). ATP + L-Serine + tRNA(Sec) <=> AMP + Diphosphate + L-Seryl-tRNA(Sec) (R08218, EC 6.1.1.11). Catalysed by seryl-tRNA synthetase: SARS1, SARS2.
  L-Seryl-tRNA(Sec) => O-Phosphoseryl-tRNA(Sec). L-Seryl-tRNA(Sec) + ATP <=> O-Phosphoseryl-tRNA(Sec) + ADP (R08223, EC 2.7.1.164). Catalysed by O-phosphoseryl-tRNA(Sec) kinase: PSTK (118027391).
  O-Phosphoseryl-tRNA(Sec) => L-Selenocysteinyl-tRNA(Sec). O-Phosphoseryl-tRNA(Sec) + Selenophosphoric acid + H2O <=> L-Selenocysteinyl-tRNA(Sec) + 2 Orthophosphate (R08224, EC 2.9.1.2). Catalysed by O-phospho-L-seryl-tRNASec:L-selenocysteinyl-tRNA synthase: SEPSECS (118010653).

Other genes on the map
  tRNA-Ala (4355877): tRNA Ala [K14218]
  tRNA-Arg (4355878): tRNA Arg [K14219]
  tRNA-Asn (4355879): tRNA Asn [K14220]
  tRNA-Asp (4355880): tRNA Asp [K14221]
  tRNA-Cys (4355881): tRNA Cys [K14222]
  tRNA-Gln (4355882): tRNA Gln [K14223]
  tRNA-Glu (4355883): tRNA Glu [K14224]
  tRNA-Gly (4355884): tRNA Gly [K14225]
  tRNA-His (4355885): tRNA His [K14226]
  tRNA-Ile (4355886): tRNA Ile [K14227]
  tRNA-Leu(UUR) (4355888): tRNA Leu [K14228]
  tRNA-Lys (4355889): tRNA Lys [K14229]
  tRNA-Met (4355890): tRNA Met [K14230]
  tRNA-Phe (4355891): tRNA Phe [K14231]
  tRNA-Pro (4355892): tRNA Pro [K14232]
  tRNA-Thr (4355895): tRNA Thr [K14234]
  tRNA-Trp (4355896): tRNA Trp [K14235]
  tRNA-Tyr (4355897): tRNA Tyr [K14236]
